Galactose metabolism in Hydrogenivirga caldilitoris

Class: Carbohydrate metabolism. Proteins placed by automatic annotation (unreviewed entries).

Member: UDP-glucose 4-epimerase (EC 5.1.3.2). Genes: BCF55_0716 (A0A497XU49)
  UDP-alpha-D-glucose = UDP-alpha-D-galactose [RHEA:22168]
